FMN biosynthesis in Neisseria zalophi

Class: Cofactor biosynthesis. Proteins placed by automatic annotation (unreviewed entries).

Sub-pathway: FMN from riboflavin (ATP route)
Step 1 of 1: riboflavin kinase (EC 2.7.1.26); FAD synthase (EC 2.7.7.2). Genes: D0T92_08490 (A0A5J6PVH2)
  riboflavin + ATP = FMN + ADP + H(+) [RHEA:14357]
  FMN + ATP + H(+) = FAD + diphosphate [RHEA:17237]
